Lipoprotein biosynthesis (diacylglyceryl transfer) in Barrientosiimonas humi

Class: Protein modification. Proteins placed by automatic annotation (unreviewed entries).

Member: phosphatidylglycerol--prolipoprotein diacylglyceryl transferase (EC 2.5.1.145). Genes: lgt (FB554_1482, A0A542XBX1)
  L-cysteinyl-[prolipoprotein] + a 1,2-diacyl-sn-glycero-3-phospho-(1'-sn-glycerol) = an S-1,2-diacyl-sn-glyceryl-L-cysteinyl-[prolipoprotein] + sn-glycerol 1-phosphate + H(+) [RHEA:56712]
